Organism: Sphingomonas mucosissima. Proteins placed by automatic annotation (unreviewed entries).

Sub-pathway: phosphatidylethanolamine from CDP-diacylglycerol
Step 2 of 2: phosphatidylserine decarboxylase (EC 4.1.1.65). Genes: psd_1 (SPMU_10320, A0A245ZSH8)
  a 1,2-diacyl-sn-glycero-3-phospho-L-serine + H(+) = a 1,2-diacyl-sn-glycero-3-phosphoethanolamine + CO2 [RHEA:20828]

Not placed at a step:
Other members. Genes: psd_3 (SPMU_27240, A0A245ZFE1)

Pathway: phosphatidylethanolamine biosynthesis (phospholipid metabolism) in Sphingomonas mucosissima.
